Path2Models BMID000000140952: Styrene degradation
Organism: Desulfotomaculum kuznetsovii (strain DSM 6115 / VKM B-1805 / 17)
1 reaction and 2 genes.
The model assigns no subsystems; reactions are grouped by the KEGG pathway of their KEGG reaction, so a group may be only a fragment of its pathway. Arrows are two-way because the pipeline did not curate directions.

reaction | equation | compartment | EC | gene rule | PMID
MNXR16161_i: R05509 | acetate + acryloyl-CoA(4-) ⇌ acrylate + acetyl-CoA(4-) | intracellular | 2.8.3.12 | Desku_0711 or Desku_0712 | -

Genes: Desku_0711, Desku_0712